Na+-translocating Fd:NADH oxidoreductase in Ketobacter alkanivorans GI5

Genome GCF_002863865.1 (Gammaproteobacteria); 6 of 6 orthologous groups present.

- RnfA, Na+-translocating ferredoxin:NAD+ oxidoreductase RNF, RnfA subunit (COG4657; EC 7.2.1.2): Kalk_RS19650 (WP_101895873.1, 194 aa)
- RnfB, Na+-translocating ferredoxin:NAD+ oxidoreductase RNF, RnfB subunit (COG2878; EC 7.2.1.2): Kalk_RS19645 (WP_101895872.1, 198 aa)
- RnfC, Na+-translocating ferredoxin:NAD+ oxidoreductase  RNF, RnfC subunit (COG4656; EC 7.2.1.2): Kalk_RS19640 (WP_101895871.1, 721 aa)
- RnfD, Na+-translocating ferredoxin:NAD+ oxidoreductase  RNF, RnfD subunit (COG4658; EC 7.2.1.2): Kalk_RS19635 (WP_101895870.1, 348 aa)
- RnfE, Na+-translocating ferredoxin:NAD+ oxidoreductase  RNF, RnfE subunit (COG4660; EC 7.2.1.2): Kalk_RS19625 (WP_101895868.1, 236 aa)
- RnfG, Na+-translocating ferredoxin:NAD+ oxidoreductase RNF, RnfG subunit (COG4659; EC 7.2.1.2): Kalk_RS19630 (WP_101895869.1, 216 aa)
